Organism: Altererythrobacter ishigakiensis. Proteins placed by automatic annotation (unreviewed entries).

Sub-pathway: UDP from UMP (UMPK route)
Step 1 of 1: UMP kinase (EC 2.7.4.22). Genes: pyrH (JN10_1384, A0A562UVS6)
  UMP + ATP = UDP + ADP [RHEA:24400]

Sub-pathway: CTP from UDP
Step 2 of 2: CTP synthase (glutamine hydrolyzing) (EC 6.3.4.2). Genes: pyrG (JN10_1756, A0A562UWX7)
  UTP + L-glutamine + ATP + H2O = CTP + L-glutamate + ADP + phosphate + 2 H(+) [RHEA:26426]
  L-glutamine + H2O = L-glutamate + NH4(+) [RHEA:15889]
  UTP + NH4(+) + ATP = CTP + ADP + phosphate + 2 H(+) [RHEA:16597]

Pathway: CTP biosynthesis via de novo pathway (pyrimidine metabolism) in Altererythrobacter ishigakiensis.
